anxa1c
Organism: Danio rerio

Receptors in cell-cell communication lists:
1. FPR2_LXA4: listed by CellChatDB; ANXA1 signalling; cell-cell contact; PMID 22610094